One subsystem of KBase model GCF_001750785.1, a genome-scale metabolic model of Streptomyces rubrolavendulae: 13 reactions and 11 genes.
The model file names no subsystems; reactions are grouped by the subsystem or pathway that their identifiers have in BiGG, VMH, KEGG or MetaCyc, so a group may be only a fragment of its pathway.

1. Nicotinamide ribonucleotide phosphohydrolase, EC 3.1.3.5
   H2O + Nicotinamide ribonucleotide -> Phosphate + N-Ribosylnicotinamide  (cytosol)
   Genes: A4G23_RS12485

2. N-Ribosylnicotinamide:orthophosphate ribosyltransferase, EC 2.4.2.1
   Phosphate + N-Ribosylnicotinamide <-> H+ + Nicotinamide + Ribose 1-phosphate  (cytosol)
   Genes: A4G23_RS17790

3. Nicotinamide amidohydrolase, EC 3.5.1.19, 3.5.1.4
   H2O + Nicotinamide -> NH3 + Niacin  (cytosol)
   Genes: A4G23_RS09490

4. Nicotinate D-ribonucleoside:orthophosphate ribosyltransferase, EC 2.4.2.1
   Phosphate + Nicotinate D-ribonucleoside <-> H+ + Niacin + Ribose 1-phosphate  (cytosol)
   Genes: A4G23_RS17790

5. Nicotinate D-ribonucleotide:diphosphate phosphoribosyltransferase, EC 2.4.2.11
   PPi + Nicotinate ribonucleotide <-> PRPP + Niacin  (cytosol)
   Genes: A4G23_RS25535 and A4G23_RS09485

6. Nicotinate-nucleotide:pyrophosphate phosphoribosyltransferase (carboxylating), EC 2.4.2.19
   H+ + PRPP + Quinolinate -> CO2 + PPi + Nicotinate ribonucleotide  (cytosol)
   Genes: A4G23_RS15390

7. Nicotinate D-ribonucleotide phosphohydrolase, EC 3.1.3.5
   H2O + Nicotinate ribonucleotide -> Phosphate + Nicotinate D-ribonucleoside  (cytosol)
   Genes: A4G23_RS12485

8. ATP:nicotinamide-nucleotide adenylyltransferase, EC 2.7.7.1, 2.7.7.18
   ATP + Nicotinate ribonucleotide <-> PPi + Deamido-NAD  (cytosol)
   Genes: A4G23_RS08075

9. Deamido-NAD+:L-glutamine amido-ligase (AMP-forming), EC 6.3.5.1
   H2O + ATP + L-Glutamine + Deamido-NAD -> NAD + PPi + AMP + L-Glutamate + 2 H+  (cytosol)
   Genes: A4G23_RS06940

10. deamido-NAD+:ammonia ligase (AMP-forming), EC 6.3.1.5, 6.3.5.1
   ATP + NH3 + Deamido-NAD -> NAD + PPi + AMP + 2 H+  (cytosol)
   Genes: A4G23_RS06940 and A4G23_RS26395

11. ATP:NAD+ 2'-phosphotransferase, EC 2.7.1.23
   ATP + NAD <-> NADP + ADP + H+  (cytosol)
   Genes: A4G23_RS04950

12. L-aspartate:NADP+ oxidoreductase (deaminating), EC 1.4.1.21
   NADP + L-Aspartate -> NADPH + 2 H+ + Iminoaspartate  (cytosol)

13. glycerone phosphate:iminosuccinate alkyltransferase (cyclizing), EC 2.5.1.72
   Glycerone-phosphate + Iminoaspartate -> 2 H2O + Phosphate + Quinolinate  (cytosol)
   Genes: A4G23_RS06605

Subsystem: Nicotinate and nicotinamide metabolism